IMP biosynthesis via de novo pathway in Streptobacillus moniliformis DSM 12112

Class: Purine metabolism. Proteins placed by automatic annotation (unreviewed entries).

Sub-pathway: IMP from 5-formamido-1-(5-phospho-D-ribosyl)imidazole-4-carboxamide
Step 1 of 1: IMP cyclohydrolase (EC 3.5.4.10); phosphoribosylaminoimidazolecarboxamide formyltransferase (EC 2.1.2.3). Genes: purH (Smon_0053, D1AW74)
  IMP + H2O = 5-formamido-1-(5-phospho-D-ribosyl)imidazole-4-carboxamide [RHEA:18445]
  (6R)-10-formyltetrahydrofolate + 5-amino-1-(5-phospho-beta-D-ribosyl)imidazole-4-carboxamide = 5-formamido-1-(5-phospho-D-ribosyl)imidazole-4-carboxamide + (6S)-5,6,7,8-tetrahydrofolate [RHEA:22192]

Sub-pathway: N(1)-(5-phospho-D-ribosyl)glycinamide from 5-phospho-alpha-D-ribose 1-diphosphate
Step 1 of 2: amidophosphoribosyltransferase (EC 2.4.2.14). Genes: purF (Smon_0050, D1AW71)
  5-phospho-beta-D-ribosylamine + L-glutamate + diphosphate = 5-phospho-alpha-D-ribose 1-diphosphate + L-glutamine + H2O [RHEA:14905]
Step 2 of 2: phosphoribosylamine--glycine ligase (EC 6.3.4.13). Genes: purD (Smon_0054, D1AW75)
  5-phospho-beta-D-ribosylamine + glycine + ATP = N(1)-(5-phospho-beta-D-ribosyl)glycinamide + ADP + phosphate + H(+) [RHEA:17453]

Sub-pathway: N(2)-formyl-N(1)-(5-phospho-D-ribosyl)glycinamide from N(1)-(5-phospho-D-ribosyl)glycinamide (10-formyl THF route)
Step 1 of 1: phosphoribosylglycinamide formyltransferase 1 (EC 2.1.2.2). Genes: purN (Smon_0052, D1AW73)
  N(1)-(5-phospho-beta-D-ribosyl)glycinamide + (6R)-10-formyltetrahydrofolate = N(2)-formyl-N(1)-(5-phospho-beta-D-ribosyl)glycinamide + (6S)-5,6,7,8-tetrahydrofolate + H(+) [RHEA:15053]

Sub-pathway: 5-amino-1-(5-phospho-D-ribosyl)imidazole from N(2)-formyl-N(1)-(5-phospho-D-ribosyl)glycinamide
Step 2 of 2: phosphoribosylformylglycinamidine cyclo-ligase (EC 6.3.3.1). Genes: purM (Smon_0051, D1AW72)
  2-formamido-N(1)-(5-O-phospho-beta-D-ribosyl)acetamidine + ATP = 5-amino-1-(5-phospho-beta-D-ribosyl)imidazole + ADP + phosphate + H(+) [RHEA:23032]

Sub-pathway: 5-amino-1-(5-phospho-D-ribosyl)imidazole-4-carboxylate from 5-amino-1-(5-phospho-D-ribosyl)imidazole (N5-CAIR route)
Step 2 of 2: 5-(carboxyamino)imidazole ribonucleotide mutase (EC 5.4.99.18). Genes: purE (Smon_0047, D1AW68)
  5-carboxyamino-1-(5-phospho-D-ribosyl)imidazole + H(+) = 5-amino-1-(5-phospho-D-ribosyl)imidazole-4-carboxylate [RHEA:13193]

Sub-pathway: 5-amino-1-(5-phospho-D-ribosyl)imidazole-4-carboxamide from 5-amino-1-(5-phospho-D-ribosyl)imidazole-4-carboxylate
Step 1 of 2: phosphoribosylaminoimidazolesuccinocarboxamide synthase (EC 6.3.2.6). Genes: purC (Smon_0049, D1AW70)
  5-amino-1-(5-phospho-D-ribosyl)imidazole-4-carboxylate + L-aspartate + ATP = (2S)-2-[5-amino-1-(5-phospho-beta-D-ribosyl)imidazole-4-carboxamido]succinate + ADP + phosphate + 2 H(+) [RHEA:22628]
Step 2 of 2: adenylosuccinate lyase (EC 4.3.2.2). Genes: Smon_0331 (D1AWY9)
  N(6)-(1,2-dicarboxyethyl)-AMP = fumarate + AMP [RHEA:16853]
  (2S)-2-[5-amino-1-(5-phospho-beta-D-ribosyl)imidazole-4-carboxamido]succinate = 5-amino-1-(5-phospho-beta-D-ribosyl)imidazole-4-carboxamide + fumarate [RHEA:23920]
